Organism: Streptomyces broussonetiae. Proteins placed by automatic annotation (unreviewed entries).

Member: diacylglycerol O-acyltransferase (EC 2.3.1.20). Genes: GQF42_38555 (A0A6I6NAD4)
  an acyl-CoA + a 1,2-diacyl-sn-glycerol = a triacyl-sn-glycerol + CoA [RHEA:10868]

Pathway: triacylglycerol biosynthesis (glycerolipid metabolism) in Streptomyces broussonetiae.
